Organism: Neisseria canis. Proteins placed by automatic annotation (unreviewed entries).

Sub-pathway: (S)-lactate from pyruvate
Step 1 of 1: L-lactate dehydrogenase (EC 1.1.1.27). Genes: ldhA (NCTC10296_00372, A0A1X3D1D3)
  (S)-lactate + NAD(+) = pyruvate + NADH + H(+) [RHEA:23444]

Pathway: pyruvate fermentation to lactate (fermentation) in Neisseria canis.
